GMP biosynthesis in Fischerella major NIES-592

Class: Purine metabolism. Proteins placed by automatic annotation (unreviewed entries).

Sub-pathway: GMP from XMP (L-Gln route)
Step 1 of 1: GMP synthase (glutamine-hydrolyzing) (EC 6.3.5.2). Genes: guaA (NIES592_14775, A0A1U7GY56)
  XMP + L-glutamine + ATP + H2O = GMP + L-glutamate + AMP + diphosphate + 2 H(+) [RHEA:11680]
